A KEGG organism pathway
Organism: Phalaenopsis equestris (Eukaryotes > Plants > Monocots > Orchid family)
The steps and any description are KEGG's general ones. This genome's genes are matched to them by orthology.

[Reaction sequence 1]
(1) Pyruvate => (S)-2-Acetolactate. (S)-2-Acetolactate + CO2 <=> 2 Pyruvate (R00226, EC 2.2.1.6). Catalysed by acetolactate synthase I/II/III large subunit: 110032632; acetolactate synthase I/III small subunit: 110033641.
(2) (S)-2-Acetolactate <=> 3-Hydroxy-3-methyl-2-oxobutanoic acid (R05071, EC 1.1.1.86). Catalysed by ketol-acid reductoisomerase: 110036360.
(3) 3-Hydroxy-3-methyl-2-oxobutanoic acid <=> (R)-2,3-Dihydroxy-3-methylbutanoate. (R)-2,3-Dihydroxy-3-methylbutanoate + NADP+ <=> 3-Hydroxy-3-methyl-2-oxobutanoic acid + NADPH + H+ (R04440, EC 1.1.1.86). Catalysed by ketol-acid reductoisomerase: 110036360.
* Alternative to steps 2-3: (S)-2-Acetolactate => (R)-2,3-Dihydroxy-3-methylbutanoate. (R)-2,3-Dihydroxy-3-methylbutanoate + NADP+ <=> (S)-2-Acetolactate + NADPH + H+ (R04439, EC 1.1.1.86). Catalysed by ketol-acid reductoisomerase: 110036360.
(4) (R)-2,3-Dihydroxy-3-methylbutanoate => 3-Methyl-2-oxobutanoic acid. (R)-2,3-Dihydroxy-3-methylbutanoate <=> 3-Methyl-2-oxobutanoic acid + H2O (R04441, EC 4.2.1.9). Catalysed by dihydroxy-acid dehydratase: 110019433, 110028831.
(5) 3-Methyl-2-oxobutanoic acid => L-Valine. L-Valine + 2-Oxoglutarate <=> 3-Methyl-2-oxobutanoic acid + L-Glutamate (R01214, EC 2.6.1.42). Catalysed by branched-chain amino acid aminotransferase: 110017921, 110017922, 110019046, 110037063.
(6) New starting compound: 2-Oxobutanoate => (S)-2-Aceto-2-hydroxybutanoate. Pyruvate + 2-Oxobutanoate <=> (S)-2-Aceto-2-hydroxybutanoate + CO2 (R08648, EC 2.2.1.6). Catalysed by acetolactate synthase I/II/III large subunit: 110032632; acetolactate synthase I/III small subunit: 110033641.
(7) (S)-2-Aceto-2-hydroxybutanoate <=> (R)-3-Hydroxy-3-methyl-2-oxopentanoate (R05069, EC 1.1.1.86). Catalysed by ketol-acid reductoisomerase: 110036360.
(8) (R)-3-Hydroxy-3-methyl-2-oxopentanoate <=> (R)-2,3-Dihydroxy-3-methylpentanoate. (R)-2,3-Dihydroxy-3-methylpentanoate + NADP+ <=> (R)-3-Hydroxy-3-methyl-2-oxopentanoate + NADPH + H+ (R05068, EC 1.1.1.86). Catalysed by ketol-acid reductoisomerase: 110036360.
(9) (R)-2,3-Dihydroxy-3-methylpentanoate => (S)-3-Methyl-2-oxopentanoic acid. (R)-2,3-Dihydroxy-3-methylpentanoate <=> (S)-3-Methyl-2-oxopentanoic acid + H2O (R05070, EC 4.2.1.9). Catalysed by dihydroxy-acid dehydratase: 110019433, 110028831.
(10) (S)-3-Methyl-2-oxopentanoic acid => L-Isoleucine. L-Isoleucine + 2-Oxoglutarate <=> (S)-3-Methyl-2-oxopentanoic acid + L-Glutamate (R02199, EC 2.6.1.42). Catalysed by branched-chain amino acid aminotransferase: 110017921, 110017922, 110019046, 110037063.

[Reaction sequence 2]
(1) 3-Methyl-2-oxobutanoic acid + Acetyl-CoA => alpha-Isopropylmalate. alpha-Isopropylmalate + CoA <=> Acetyl-CoA + 3-Methyl-2-oxobutanoic acid + H2O (R01213, EC 2.3.3.13). Catalysed by 2-isopropylmalate synthase: 110030613, 110032718.
(2) alpha-Isopropylmalate <=> (2R,3S)-3-Isopropylmalate. alpha-Isopropylmalate <=> 2-Isopropylmaleate + H2O (R03968, EC 4.2.1.33). Catalysed by 3-isopropylmalate/(R)-2-methylmalate dehydratase large subunit: 110027525; 3-isopropylmalate/(R)-2-methylmalate dehydratase small subunit: 110023068. Then: (2R,3S)-3-Isopropylmalate <=> 2-Isopropylmaleate + H2O (R04001, EC 4.2.1.33). Catalysed by 3-isopropylmalate/(R)-2-methylmalate dehydratase large subunit: 110027525; 3-isopropylmalate/(R)-2-methylmalate dehydratase small subunit: 110023068.
(3) (2R,3S)-3-Isopropylmalate => 4-Methyl-2-oxopentanoate. (2R,3S)-3-Isopropylmalate + NAD+ <=> (2S)-2-Isopropyl-3-oxosuccinate + NADH + H+ (R04426, EC 1.1.1.85). Catalysed by 3-isopropylmalate dehydrogenase: 110028793. Then: 4-Methyl-2-oxopentanoate + CO2 <=> (2S)-2-Isopropyl-3-oxosuccinate (R01652). Non-enzymatic.

[Reaction sequence 3 (genes listed for only part of it)]
(1) Pyruvate => (R)-2-Methylmalate. Reaction R07399. No gene is listed for this step.
(2) (R)-2-Methylmalate => 2-Methylmaleate. (R)-2-Methylmalate <=> 2-Methylmaleate + H2O (R03896, EC 4.2.1.35). Catalysed by 3-isopropylmalate/(R)-2-methylmalate dehydratase large subunit: 110027525; 3-isopropylmalate/(R)-2-methylmalate dehydratase small subunit: 110023068.
(3) 2-Methylmaleate => D-erythro-3-Methylmalate. 2-Methylmaleate + H2O <=> D-erythro-3-Methylmalate (R03898, EC 4.2.1.35). Catalysed by 3-isopropylmalate/(R)-2-methylmalate dehydratase large subunit: 110027525; 3-isopropylmalate/(R)-2-methylmalate dehydratase small subunit: 110023068.
(4) D-erythro-3-Methylmalate => 2-Oxobutanoate. 2-Oxobutanoate + CO2 + NADH + H+ <=> D-erythro-3-Methylmalate + NAD+ (R00994, EC 1.1.1.85). Catalysed by 3-isopropylmalate dehydrogenase: 110028793.

[Further reactions]
* L-Threonine => 2-Oxobutanoate. L-Threonine <=> 2-Oxobutanoate + Ammonia (R00996, EC 4.3.1.19). Catalysed by threonine dehydratase: 110023743.
* L-Leucine <=> 4-Methyl-2-oxopentanoate. L-Leucine + 2-Oxoglutarate <=> 4-Methyl-2-oxopentanoate + L-Glutamate (R01090, EC 2.6.1.42). Catalysed by branched-chain amino acid aminotransferase: 110017921, 110017922, 110019046, 110037063.

Name of this pathway: Valine, leucine and isoleucine biosynthesis - Phalaenopsis equestris
KEGG pathway peq00290
Class: Metabolism > Amino acid metabolism

[Modules complete in this genome]
* Valine/isoleucine biosynthesis, pyruvate => valine / 2-oxobutanoate => isoleucine (M00019)
* Isoleucine biosynthesis, threonine => 2-oxobutanoate => isoleucine (M00570)
* Leucine biosynthesis, 2-oxoisovalerate => 2-oxoisocaproate (M00432)
